Organism: Malaciobacter pacificus. Proteins placed by automatic annotation (unreviewed entries).

Sub-pathway: L-serine from 3-phospho-D-glycerate
Step 1 of 3: phosphoglycerate dehydrogenase (EC 1.1.1.95); 2-oxoglutarate reductase (EC 1.1.1.399). Genes: serA (APAC_0310, A0A5C2HAY5)
  (2R)-3-phosphoglycerate + NAD(+) = 3-phosphooxypyruvate + NADH + H(+) [RHEA:12641]
  (R)-2-hydroxyglutarate + NAD(+) = 2-oxoglutarate + NADH + H(+) [RHEA:49612]
Step 3 of 3: phosphoserine phosphatase (EC 3.1.3.3). Genes: serB (APAC_2307, A0A5C2H8V8)
  O-phospho-L-serine + H2O = L-serine + phosphate [RHEA:21208]
  O-phospho-D-serine + H2O = D-serine + phosphate [RHEA:24873]

Pathway: L-serine biosynthesis (amino-acid biosynthesis) in Malaciobacter pacificus.
